# Solute transport > carrier-mediated transport > MFS superfamily > OCT family > organic cation transporter (OCT)

Organism: Petunia axillaris
Source: MapMan bin assignment (PLAZA 5.0)

Genes assigned to this bin (11):
Peaxi162Scf00000g00814, Peaxi162Scf00006g00191, Peaxi162Scf00038g02654, Peaxi162Scf00119g00917, Peaxi162Scf00286g00441, Peaxi162Scf00423g00074, Peaxi162Scf00474g00008, Peaxi162Scf01347g00143, Peaxi162Scf01365g00033, Peaxi162Scf01366g00022, Peaxi162Scf01366g00023

Identifier: 24.2.2.3.2
Parent bin: Solute transport > carrier-mediated transport > MFS superfamily > OCT family
